Pyruvate metabolism in Drancourtella sp. An12 & An57 (metagenomic species pangenome msp_1250)
Subsystem of Gut microbiome atlas model msp_1250, a genome-scale metabolic model of Drancourtella sp. An12 & An57 (metagenomic species pangenome msp_1250). It holds 5 reactions.
The model file names no subsystems; reactions are grouped by the subsystem or pathway that their identifiers have in BiGG, VMH, KEGG or MetaCyc, so a group may be only a fragment of its pathway.

- PPi + AMP + Phosphoenolpyruvate → ATP + Phosphate + Pyruvate + H+ in the cytosol. ATP:pyruvate,orthophosphate phosphotransferase (EC 2.7.9.1), no gene assigned.
- CoA + Pyruvate → Acetyl-CoA + Formate in the cytosol. Acetyl-CoA:formate C-acetyltransferase (EC 2.3.1.54), no gene assigned.
- NAD + L-Malate ⇌ NADH + CO2 + Pyruvate in the cytosol. (S)-Malate:NADP+ oxidoreductase(oxaloacetate-decarboxylating) (EC 1.1.1.38, 1.1.1.39, 1.1.1.40, 4.1.1.3), no gene assigned.
- NADP + L-Malate ⇌ NADPH + CO2 + Pyruvate in the cytosol. (S)-Malate:NADP+ oxidoreductase(oxaloacetate-decarboxylating) (EC 1.1.1.38, 1.1.1.39, 1.1.1.40, 4.1.1.3), no gene assigned.
- Phosphoenolpyruvate + NDP → Pyruvate + NTP in the cytosol. NTP:pyruvate O2-phosphotransferase (EC 2.7.1.40), no gene assigned.